One subsystem of 699240.12 (emmamglass/PATHGENN), a genome-scale metabolic model of Candidatus Lachnocurva vaginae: 9 reactions and 20 genes.
The model file names no subsystems; reactions are grouped by the subsystem or pathway that their identifiers have in BiGG, VMH, KEGG or MetaCyc, so a group may be only a fragment of its pathway.
The model names genes by KEGG entries, such as lacy:A4V08_35555. These are probably homologs, not this organism's own genes.

- H2O + L-Cysteine -> NH3 + Pyruvate + H+ + H2S in the cytosol. L-Cysteine Hydrogen-Sulfide-Lyase (Deaminating; Pyruvate-Forming) (EC 4.1.99.1, 4.4.1.1, 4.4.1.28), encoded by lacy:A4V08_35555.
- L-Cystine + H2O <-> Thiocysteine + NH3 + Pyruvate in the cytosol. L-Cystine L-Cysteine-Lyase (Deaminating) (EC 4.4.1.1, 4.4.1.8), encoded by lacy:A4V08_35555.
- O-Acetyl-L-homoserine + H2S -> Acetate + Homocysteine in the cytosol. O-Acetyl-L-Homoserine:Hydrogen Sulfide S-(3-Amino-3-Carboxypropyl)Transferase (EC 2.5.1.49, 4.2.99.10), encoded by gfe:Gferi_06120.
- 5-Methyltetrahydrofolate + Homocysteine <-> Tetrahydrofolate + L-Methionine in the cytosol. 5-Methyltetrahydrofolate:L-homocysteine S-methyltransferase (EC 2.1.1.13), encoded by daa:AKL17_2636.
- L-Methionine + H2O + ATP -> S-Adenosyl-L-methionine + Phosphate + PPi + H+ in the cytosol. Methionine Adenosyltransferase (EC 2.5.1.6), encoded by geq:CG018_04705 or rho:RHOM_02275.
- DNA cytosine + S-Adenosyl-L-methionine <-> S-Adenosyl-homocysteine + DNA 5-methylcytosine + H+ in the cytosol. DNA (cytosine-5-)-methyltransferase (EC 2.1.1.37), encoded by echg:FY206_05140 or pary:A4V02_05455 or ere:EUBREC_0628 or esg:EsVE80_06930 or rto:RTO_14860 or blau:DQQ01_14690 or aarg:Aargi30884_20100 or geq:CG018_04715 or ank:AnaeK_3948 or bhy:BHWA1_00699 or mmil:sm9_1204 or ste:STER_0731.
- 4-methylthio 2-oxobutyrate + L-Glutamate <-> 2-Oxoglutarate + L-Methionine in the cytosol. 2-keto-4-methylthiobutyrate transamination (EC 2.6.1.5, 2.6.1.57), encoded by mdv:C5Q96_00430.
- (2R)-2-azaniumyl-4-{[(2R)-2-azaniumyl-2-carboxylatoethyl]sulfanyl}butanoate + H2O -> Homocysteine + NH3 + Pyruvate in the cytosol. Beta-cystathionase (EC 4.4.1.8), encoded by lacy:A4V08_35555.
- L-Serine <-> Dehydroalanine + H2O in the cytosol. L-Serine hydro-lyase (deaminating) (EC 4.3.1.17), encoded by phar:NCTC13077_01554 or phar:NCTC13077_01553.

Genes: lacy:A4V08_35555, geq:CG018_04705, rho:RHOM_02275, echg:FY206_05140, pary:A4V02_05455, ere:EUBREC_0628, esg:EsVE80_06930, rto:RTO_14860, blau:DQQ01_14690, aarg:Aargi30884_20100, geq:CG018_04715, ank:AnaeK_3948, bhy:BHWA1_00699, mmil:sm9_1204, ste:STER_0731, daa:AKL17_2636, mdv:C5Q96_00430, gfe:Gferi_06120, phar:NCTC13077_01554, phar:NCTC13077_01553

Subsystem: Cysteine and methionine metabolism